Medtr7g046260 targets
Medicago truncatula, PlantRegMap

Method: promoter scan with the factor's binding motif, no further support

Genes with the motif in their promoter (1454):
Medtr5g086780, Medtr7g093015, Medtr1g025640, Medtr2g007530, Medtr7g011350, Medtr1g101130, Medtr1548s0010, Medtr1g029660, Medtr2g066325, Medtr5g074180, Medtr6g472240, Medtr4g088125, Medtr4g051450, Medtr6g471100, Medtr0336s0030, Medtr8g102032, Medtr8g102610, Medtr1g092970, Medtr6g003980, Medtr3g103230, Medtr3g094885, Medtr0116s0030, Medtr6g078940, Medtr8g088310, Medtr8g043690,
Medtr3g029900, Medtr0969s0020, Medtr3g026085, Medtr1g069715, Medtr5g075980, Medtr8g045020, Medtr5g032660, Medtr8g069080, Medtr2g089100, Medtr7g007440, Medtr4g054230, Medtr8g093080, Medtr4g058940, Medtr5g069400, Medtr1g062480, Medtr5g037070, Medtr5g007330, Medtr8g077500, Medtr5g041255, Medtr4g031220, Medtr7g074135, Medtr4g101920, Medtr8g063810, Medtr3g103350, Medtr1307s0010,
Medtr6g029240, Medtr6g061740, Medtr4g134590, Medtr2g027730, Medtr3g107680, Medtr5g045990, Medtr5g075000, Medtr3g010940, Medtr1g045760, Medtr8g007545, Medtr8g013920, Medtr2g083240, Medtr7g024120, Medtr6g053450, Medtr3g005220, Medtr6g060340, Medtr1g025760, Medtr4g073140, Medtr7g007830, Medtr6g059580, Medtr6g466430, Medtr3g041540, Medtr1g109240, Medtr5g040850, Medtr4g100870,
Medtr3g108490, Medtr4g063620, Medtr7g037575, Medtr4g006390, Medtr3g062480, Medtr5g090460, Medtr7g060660, Medtr4g110170, Medtr4g024200, Medtr1g050640, Medtr1g059810, Medtr7g039210, Medtr4g133942, Medtr3g087800, Medtr3g055990, Medtr8g464860, Medtr1g033090, Medtr4g051605, Medtr2090s0010, Medtr6g015770, Medtr5g024750, Medtr3g052450, Medtr3g437460, Medtr1g070240, Medtr1g023550,
Medtr4g113300, Medtr6g466060, Medtr3g011840, Medtr4g078190, Medtr8g079710, Medtr1g033640, Medtr0350s0010, Medtr4g072210, Medtr1g029280, Medtr2g089995, Medtr2g083670, Medtr7g106010, Medtr4g045720, Medtr1g102360, Medtr3g040790, Medtr2g040375, Medtr6g042230, Medtr5g413315, Medtr5g043750, Medtr3g071490, Medtr0064s0170, Medtr5g023570, Medtr7g058960, Medtr3g113190, Medtr5g085100,
Medtr7g004990, Medtr2g014790, Medtr4g050250, Medtr1g069310, Medtr1g115240, Medtr5g007610, Medtr3g107420, Medtr4g117990, Medtr8g023030, Medtr0709s0010, Medtr3g088250, Medtr4g105740, Medtr1g027710, Medtr3g092800, Medtr3g117530, Medtr2152s0010, Medtr3g029990, Medtr1g093130, Medtr3g110860, Medtr7g062580, Medtr4g086780, Medtr1g100375, Medtr7g080480, Medtr4g035550, Medtr7g010835,
Medtr1g084230, Medtr7g056430, Medtr4g009620, Medtr1g073630, Medtr5g032940, Medtr8g442260, Medtr1g112390, Medtr2g034520, Medtr6g006740, Medtr3g115240, Medtr3g106390, Medtr4g097005, Medtr7g091240, Medtr0039s0180, Medtr4g128320, Medtr5g021170, Medtr8g008930, Medtr6g015173, Medtr4g008840, Medtr8g074870, Medtr7g090840, Medtr4g125570, Medtr2g028365, Medtr3g026910, Medtr2g005820,
Medtr5g086990, Medtr7g109230, Medtr3g027265, Medtr6g007650, Medtr3g090140, Medtr1g052490, Medtr3g102950, Medtr8g041910, Medtr4g036890, Medtr2g090810, Medtr1g492840, Medtr2g081020, Medtr8g009322, Medtr3g093720, Medtr2g030800, Medtr4g061390, Medtr3g040410, Medtr8g015860, Medtr5g092860, Medtr4g091910, Medtr4g015540, Medtr3g062340, Medtr1g051570, Medtr4g056410, Medtr4g121060,
Medtr3g115580, Medtr7g084805, Medtr5g063750, Medtr3g063310, Medtr2g067520, Medtr8g461160, Medtr7g108540, Medtr8g012990, Medtr5g013660, Medtr4g101300, Medtr4g088170, Medtr0190s0020, Medtr8g468820, Medtr5g078400, Medtr1g103280, Medtr1g101420, Medtr4g134430, Medtr3g114040, Medtr7g070010, Medtr1534s0010, Medtr7g012870, Medtr4g128590, Medtr6g048860, Medtr2g011320, Medtr8g014460,
Medtr0008s0430, Medtr2g438640, Medtr8g071300, Medtr1g066650, Medtr2g062330, Medtr5g089410, Medtr3g451310, Medtr1g034450, Medtr7g076703, Medtr2g079710, Medtr7g055613, Medtr4g036245, Medtr6g045593, Medtr6g044010, Medtr3g436150, Medtr6g045357, Medtr6g088360, Medtr1g014080, Medtr5g064330, Medtr2g020335, Medtr2g098315, Medtr0445s0040, Medtr2g097800, Medtr6g007630, Medtr5g077245,
Medtr4g127610, Medtr8g409320, Medtr0038s0010, Medtr4g006840, Medtr3g013960, Medtr6g027540, Medtr1g030060, Medtr4g116400, Medtr6g069860, Medtr4g107330, Medtr1g101180, Medtr8g076780, Medtr6g034655, Medtr2g037320, Medtr3g464170, Medtr7g095800, Medtr7g116725, Medtr3g103410, Medtr3g052430, Medtr4g108030, Medtr5g036260, Medtr0009s0380, Medtr6g049230, Medtr3g108270, Medtr7g106610,
Medtr3g027470, Medtr1727s0010, Medtr4g061700, Medtr6g016915, Medtr1g087910, Medtr5g005320, Medtr6g015270, Medtr2g027670, Medtr5g028010, Medtr8g046000, Medtr3g116155, Medtr5g085070, Medtr4g032350, Medtr3g026875, Medtr0140s0050, Medtr3g095960, Medtr6g061660, Medtr2g091280, Medtr7g018990, Medtr1g093150, Medtr3g016290, Medtr1096s0010, Medtr5g092690, Medtr2102s0010, Medtr3g011660,
Medtr1g033240, Medtr8g063950, Medtr6g077950, Medtr2g073160, Medtr2g006380, Medtr5g088640, Medtr8g099510, Medtr1g051235, Medtr6g084330, Medtr3g027295, Medtr1237s0010, Medtr3g077000, Medtr7g053500, Medtr6g086070, Medtr5g062120, Medtr4g007660, Medtr6g478100, Medtr8g442840, Medtr1g010040, Medtr6g024100, Medtr2g437780, Medtr7g079900, Medtr1g089550, Medtr0528s0010, Medtr2g067080,
Medtr4g069930, Medtr8g015140, Medtr7g110310, Medtr7g007300, Medtr4g012580, Medtr3g437400, Medtr1g022235, Medtr4g088720, Medtr8g466670, Medtr4g052570, Medtr3g014750, Medtr8g009530, Medtr3g070110, Medtr0276s0020, Medtr8g089030, Medtr2g005840, Medtr8g064830, Medtr1g086670, Medtr4g063770, Medtr1g061550, Medtr7g115580, Medtr7g056257, Medtr4g059710, Medtr2g037345, Medtr6g092533,
Medtr1g096830, Medtr7g099220, Medtr1g074030, Medtr4g036785, Medtr1g037100, Medtr6g082250, Medtr7g047550, Medtr2g066810, Medtr5g066590, Medtr4g070140, Medtr7g063570, Medtr7g105550, Medtr1g088940, Medtr7g100420, Medtr7g056530, Medtr6g024205, Medtr4g010900, Medtr6g081840, Medtr7g105980, Medtr7g107450, Medtr5g066290, Medtr5g091880, Medtr1g105940, Medtr8g018830, Medtr3g113180,
Medtr6g007970, Medtr7g056780, Medtr4g063785, Medtr8g058553, Medtr3g092990, Medtr5g064035, Medtr8g072370, Medtr8g061010, Medtr6g078070, Medtr5g022795, Medtr4g026060, Medtr5g057080, Medtr3g018920, Medtr2g030640, Medtr3g052990, Medtr4g123950, Medtr1856s0010, Medtr3g114370, Medtr8g023270, Medtr7g031550, Medtr3g460810, Medtr2095s0010, Medtr1g060590, Medtr6g048490, Medtr7g101910,
Medtr1g007060, Medtr1g063240, Medtr8g042540, Medtr8g099515, Medtr3g058910, Medtr3g032660, Medtr4g094622, Medtr3g079470, Medtr4g050930, Medtr4g079380, Medtr3g081270, Medtr1g027290, Medtr8g089370, Medtr7g056563, Medtr1279s0010, Medtr4g016445, Medtr3g084430, Medtr8g469160, Medtr5g005890, Medtr8g085230, Medtr6g074770, Medtr7g093060, Medtr3g064930, Medtr8g470970, Medtr1g039310,
Medtr5g015780, Medtr5g013050, Medtr2g093250, Medtr0097s0010, Medtr1g102200, Medtr0004s0260, Medtr5g006900, Medtr1229s0010, Medtr6g042235, Medtr4g054965, Medtr3g010010, Medtr8g052425, Medtr2g075890, Medtr4g132873, Medtr4g066080, Medtr5g013240, Medtr7g071873, Medtr6g015420, Medtr1g105160, Medtr5g430490, Medtr1g066930, Medtr7g081220, Medtr3g011120, Medtr7g077840, Medtr4g088480,
Medtr8g073875, Medtr6g060845, Medtr5g423980, Medtr2g025810, Medtr3g058580, Medtr0921s0010, Medtr1564s0010, Medtr1592s0010, Medtr8g040420, Medtr7g024290, Medtr7g111320, Medtr4g020470, Medtr8g067570, Medtr1309s0010, Medtr2g059470, Medtr7g079470, Medtr2g089815, Medtr4g043750, Medtr1742s0010, Medtr3g019030, Medtr5g011210, Medtr3g030440, Medtr3g102620, Medtr4g005800, Medtr5g082370,
Medtr8g023490, Medtr1g016460, Medtr1g072090, Medtr8g071070, Medtr0768s0010, Medtr0311s0010, Medtr7g091060, Medtr7g069700, Medtr6g046375, Medtr1g036420, Medtr3g110112, Medtr4g122690, Medtr8g469020, Medtr1218s0010, Medtr2g022230, Medtr6g008420, Medtr2g103300, Medtr2g007010, Medtr1g092570, Medtr8g466930, Medtr5g060015, Medtr7g071037, Medtr2023s0010, Medtr1735s0010, Medtr3g104445,
Medtr3g072910, Medtr8g063230, Medtr2g007620, Medtr8g028090, Medtr7g083920, Medtr0036s0240, Medtr1g040100, Medtr1g070100, Medtr4g070650, Medtr6g086640, Medtr1016s0010, Medtr2g081190, Medtr4g040010, Medtr5g019050, Medtr7g060270, Medtr1g047160, Medtr1g057810, Medtr2g060630, Medtr1g112750, Medtr0291s0060, Medtr8g045030, Medtr3g010170, Medtr1g064190, Medtr8g083300, Medtr4g074890,
Medtr0159s0060, Medtr3g071215, Medtr2g049150, Medtr4g112080, Medtr5g022650, Medtr5g032880, Medtr7g018110, Medtr2g101983, Medtr2g075600, Medtr1g043350, Medtr6g034705, Medtr2g076780, Medtr5g023750, Medtr1586s0010, Medtr7g022600, Medtr8g099745, Medtr8g092000, Medtr3g114950, Medtr1277s0010, Medtr4g086230, Medtr1757s0010, Medtr7g010180, Medtr8g070055, Medtr8g093450, Medtr1g055250,
Medtr1591s0010, Medtr5g037180, Medtr2g049305, Medtr4g119570, Medtr4g133780, Medtr4g094512, Medtr6g037080, Medtr0219s0040, Medtr1g099400, Medtr5g026700, Medtr5g021730, Medtr4g005450, Medtr2g101650, Medtr7g099550, Medtr3g455940, Medtr5g039660, Medtr8g069253, Medtr0029s0020, Medtr8g069515, Medtr3g465580, Medtr3g449780, Medtr2g090165, Medtr2g090840, Medtr2g010190, Medtr6g017000,
Medtr3g072270, Medtr8g017030, Medtr0015s0020, Medtr6g021760, Medtr2g017610, Medtr1g050540, Medtr4g062480, Medtr3g013815, Medtr4g073950, Medtr3g117350, Medtr6g071535, Medtr4g070200, Medtr2g073250, Medtr6g083160, Medtr2g010540, Medtr2g022190, Medtr1g029340, Medtr4g074870, Medtr6g007125, Medtr5g464620, Medtr7g074220, Medtr2025s0010, Medtr7g451000, Medtr3g049113, Medtr5g092620,
Medtr4g070080, Medtr5g095195, Medtr2g022400, Medtr3g041730, Medtr2g104940, Medtr8g074930, Medtr1g050388, Medtr3g070650, Medtr1g088740, Medtr4g020870, Medtr1g019370, Medtr7g053070, Medtr2g073240, Medtr6g045613, Medtr1811s0010, Medtr1314s0010, Medtr3g467390, Medtr1g115250, Medtr3g093020, Medtr6g453030, Medtr1077s0010, Medtr8g031580, Medtr4g021765, Medtr3g078627, Medtr3g462430,
Medtr3g074150, Medtr2g039645, Medtr0237s0070, Medtr1751s0010, Medtr6g079450, Medtr6g045050, Medtr2g099860, Medtr4g058025, Medtr5g021060, Medtr3g450720, Medtr8g051925, Medtr1160s0010, Medtr6g061800, Medtr0196s0020, Medtr2g093260, Medtr1g107350, Medtr7g090850, Medtr7g025820, Medtr1g110770, Medtr4g056520, Medtr5g006750, Medtr1g068950, Medtr2g095750, Medtr1g031368, Medtr4g007360,
Medtr0143s0020, Medtr2g079360, Medtr2g061370, Medtr0812s0020, Medtr7g050480, Medtr5g099170, Medtr5g053210, Medtr2g055010, Medtr7g008890, Medtr6g088845, Medtr1g050428, Medtr1g022345, Medtr5g033790, Medtr4g112900, Medtr1g085350, Medtr5g037610, Medtr2g089955, Medtr3g032700, Medtr4g125980, Medtr6g072730, Medtr1g070230, Medtr6g053280, Medtr2g089320, Medtr6g065615, Medtr1g072300,
Medtr5g464420, Medtr0418s0010, Medtr1g010260, Medtr7g087990, Medtr8g007135, Medtr3g037400, Medtr5g015985, Medtr2g451020, Medtr2g029990, Medtr8g104230, Medtr8g020443, Medtr8g066670, Medtr3g005103, Medtr2g022120, Medtr4g124940, Medtr6g059590, Medtr1g068728, Medtr5g096660, Medtr3g045650, Medtr5g059485, Medtr8g076920, Medtr2g036870, Medtr4g009693, Medtr3g014030, Medtr7g021060,
Medtr3g437140, Medtr8g028665, Medtr1g015570, Medtr0019s0120, Medtr1g030870, Medtr5g010440, Medtr7g079410, Medtr6g066410, Medtr5g062660, Medtr1g100335, Medtr3g007260, Medtr7g077990, Medtr6g472230, Medtr7g108715, Medtr6g079670, Medtr3g051510, Medtr3g055520, Medtr1g025870, Medtr2g033970, Medtr2g008170, Medtr7g072210, Medtr4g485640, Medtr3g053790, Medtr2g089120, Medtr5g038180,
Medtr3g099160, Medtr5g013650, Medtr1g033650, Medtr8g093330, Medtr3g088820, Medtr6g004000, Medtr0116s0070, Medtr6g051965, Medtr5g025580, Medtr3g010880, Medtr3g006170, Medtr5g023580, Medtr0123s0030, Medtr4g049620, Medtr1597s0010, Medtr4g085890, Medtr5g010130, Medtr1g090817, Medtr6g048130, Medtr7g106240, Medtr0021s0160, Medtr4g086470, Medtr1g100603, Medtr8g013900, Medtr0716s0020,
Medtr1g114460, Medtr2g064370, Medtr5g042545, Medtr4g050100, Medtr5g095980, Medtr4g063270, Medtr1g068580, Medtr8g046940, Medtr7g113060, Medtr4g033475, Medtr5g007705, Medtr4g097860, Medtr8g086120, Medtr0321s0040, Medtr3g008800, Medtr7g081465, Medtr5g098430, Medtr8g057130, Medtr7g109670, Medtr4g073020, Medtr3g111690, Medtr7g112070, Medtr0271s0070, Medtr0070s0030, Medtr4g036980,
Medtr8g104280, Medtr4g030780, Medtr7g053103, Medtr4g106480, Medtr1728s0010, Medtr3g087980, Medtr3g064980, Medtr4g101870, Medtr2g450170, Medtr0287s0050, Medtr5g054780, Medtr5g093180, Medtr7g095790, Medtr7g092750, Medtr1g111320, Medtr6g083080, Medtr5g096950, Medtr4g465410, Medtr7g016780, Medtr6g034975, Medtr7g106650, Medtr5g032950, Medtr0368s0010, Medtr5g072950, Medtr5g039490,
Medtr7g075210, Medtr8g070520, Medtr1g098810, Medtr1g007590, Medtr5g055920, Medtr7g024880, Medtr5g069070, Medtr5g062430, Medtr6g074695, Medtr1g079470, Medtr7g087980, Medtr1g492850, Medtr0893s0020, Medtr6g012390, Medtr1g007340, Medtr1g069405, Medtr6g016445, Medtr6g016765, Medtr8g093090, Medtr4g117620, Medtr3g014540, Medtr1g066600, Medtr7g010875, Medtr6g037320, Medtr4g028750,
Medtr0681s0020, Medtr1305s0010, Medtr8g090135, Medtr1g071250, Medtr1g098930, Medtr6g022820, Medtr3g036200, Medtr8g094820, Medtr3g030250, Medtr2g104950, Medtr4g094925, Medtr5g076660, Medtr7g014670, Medtr5g040870, Medtr7g451270, Medtr5g027085, Medtr8g020230, Medtr3g014570, Medtr1g067560, Medtr0017s0080, Medtr4g129770, Medtr8g072380, Medtr4g024830, Medtr6g015290, Medtr8g096550,
Medtr4g097410, Medtr2g040600, Medtr0118s0080, Medtr0992s0010, Medtr5g094520, Medtr2g035310, Medtr0061s0020, Medtr7g006890, Medtr3g072070, Medtr4g115740, Medtr6g024095, Medtr4g023810, Medtr4g119510, Medtr7g105000, Medtr5g049650, Medtr4g123670, Medtr7g017300, Medtr3g093930, Medtr2g090930, Medtr1676s0010, Medtr7g046515, Medtr4g131220, Medtr7g033060, Medtr0723s0010, Medtr4g062130,
Medtr4g095065, Medtr8g032540, Medtr4g125060, Medtr4g044687, Medtr3g063440, Medtr1g028390, Medtr8g012665, Medtr3g065010, Medtr7g033395, Medtr4g034060, Medtr4g088200, Medtr0088s0040, Medtr7g025610, Medtr2g093330, Medtr4g021390, Medtr6g013230, Medtr3g026088, Medtr0271s0060, Medtr7g099170, Medtr0026s0180, Medtr5g061730, Medtr1g047490, Medtr1g099090, Medtr7g057270, Medtr7g451750,
Medtr3g093660, Medtr8g011370, Medtr1866s0010, Medtr2g010450, Medtr3g110122, Medtr5g004720, Medtr8g105010, Medtr4g084520, Medtr6g463770, Medtr4g061860, Medtr7g023910, Medtr7g095090, Medtr3g101440, Medtr6g453290, Medtr5g043110, Medtr7g058660, Medtr1g040690, Medtr4g133550, Medtr2g078640, Medtr2g026435, Medtr1g017400, Medtr4g069720, Medtr5g030520, Medtr7g071103, Medtr2g435990,
Medtr7g106850, Medtr7g450790, Medtr3g051410, Medtr0969s0010, Medtr8g088200, Medtr8g089320, Medtr8g037125, Medtr2g023880, Medtr2g010720, Medtr0169s0020, Medtr4g023610, Medtr7g052170, Medtr6g034740, Medtr2g438800, Medtr7g090765, Medtr4g037730, Medtr1g044650, Medtr8g079365, Medtr4g074470, Medtr2g081560, Medtr7g029640, Medtr3g051530, Medtr1g069165, Medtr7g113050, Medtr1g054580,
Medtr1g069410, Medtr0057s0070, Medtr8g098410, Medtr5g071147, Medtr3g448430, Medtr8g093460, Medtr5g019420, Medtr3g110750, Medtr3g460790, Medtr1g083145, Medtr7g099810, Medtr1g058140, Medtr7g029080, Medtr1g097140, Medtr8g024690, Medtr2g013850, Medtr2g095090, Medtr4g075380, Medtr5g079060, Medtr6g022590, Medtr2g037610, Medtr4g132140, Medtr5g030530, Medtr1g069140, Medtr7g065910,
Medtr8g092450, Medtr7g017665, Medtr0714s0010, Medtr7g110660, Medtr7g109250, Medtr3g448400, Medtr7g050490, Medtr0069s0040, Medtr7g089270, Medtr3g007880, Medtr8g078830, Medtr2g016660, Medtr7g066660, Medtr8g006865, Medtr3g106630, Medtr7g028482, Medtr6g460710, Medtr5g079290, Medtr2g022930, Medtr6g021970, Medtr4g010910, Medtr4g133440, Medtr5g014000, Medtr5g078975, Medtr4g079510,
Medtr4g026050, Medtr2g081430, Medtr4g086760, Medtr3g067725, Medtr3g034990, Medtr2g011810, Medtr8g089925, Medtr1065s0010, Medtr3g101040, Medtr7g116180, Medtr0089s0070, Medtr1g106565, Medtr3g006480, Medtr5g430730, Medtr4g070930, Medtr5g021680, Medtr1928s0010, Medtr8g097340, Medtr1g107265, Medtr8g042630, Medtr6g012360, Medtr0350s0030, Medtr1g094635, Medtr8g067425, Medtr1g024165,
Medtr5g045510, Medtr3g073030, Medtr3g448820, Medtr5g076220, Medtr8g028540, Medtr1g056710, Medtr2g006360, Medtr0006s0290, Medtr8g027540, Medtr4g019320, Medtr2g027910, Medtr5g010630, Medtr8g105430, Medtr1g106780, Medtr2g037380, Medtr6g071555, Medtr4g030090, Medtr2g039140, Medtr4g013305, Medtr0835s0010, Medtr5g040110, Medtr7g095780, Medtr8g071090, Medtr8g079390, Medtr6g024090,
Medtr2g030490, Medtr7g023870, Medtr3g029905, Medtr3g084660, Medtr2g438830, Medtr4g048610, Medtr6g072867, Medtr8g030840, Medtr2g005910, Medtr5g076950, Medtr4g126140, Medtr1g075130, Medtr8g079030, Medtr7g019010, Medtr5g020680, Medtr5g053650, Medtr6g029470, Medtr1g067040, Medtr6g005940, Medtr1101s0010, Medtr6g018930, Medtr3g013805, Medtr5g020170, Medtr4g030110, Medtr3g092020,
Medtr2g079340, Medtr2g026625, Medtr4g132340, Medtr7g074810, Medtr5g022430, Medtr3g078810, Medtr5g088310, Medtr7g068260, Medtr6g478130, Medtr1g080890, Medtr7g014250, Medtr7g063960, Medtr6g056100, Medtr4g104360, Medtr8g089730, Medtr6g090180, Medtr3g067880, Medtr2g012990, Medtr0372s0030, Medtr1g025235, Medtr1g044670, Medtr6g078430, Medtr8g091995, Medtr5g011110, Medtr2g007400,
Medtr2g079010, Medtr0339s0020, Medtr8g030550, Medtr7g068700, Medtr4g060700, Medtr8g074070, Medtr2g018660, Medtr6g004370, Medtr4g120350, Medtr4g119810, Medtr8g018340, Medtr6g057540, Medtr3g049780, Medtr2g074830, Medtr1g077020, Medtr8g104810, Medtr8g042355, Medtr3g110560, Medtr4g007630, Medtr6g027300, Medtr5g095960, Medtr8g091400, Medtr4g051712, Medtr4g063995, Medtr1g076720,
Medtr7g066340, Medtr0100s0120, Medtr3g029680, Medtr7g106390, Medtr4g009630, Medtr1g022385, Medtr8g030990, Medtr3g053510, Medtr1g076370, Medtr4g030790, Medtr5g065843, Medtr0030s0270, Medtr2g435540, Medtr5g034280, Medtr2g030410, Medtr6g022580, Medtr6g061230, Medtr5g009570, Medtr4g070010, Medtr4g106730, Medtr7g012910, Medtr4g071580, Medtr7g033580, Medtr6g045603, Medtr8g047030,
Medtr1g041495, Medtr0057s0080, Medtr3g026950, Medtr4g084160, Medtr6g005610, Medtr2132s0010, Medtr1g023125, Medtr4g129200, Medtr1g064750, Medtr5g005710, Medtr1g063870, Medtr2g033630, Medtr6g090270, Medtr1g007880, Medtr7g104640, Medtr6g045760, Medtr1g036040, Medtr1g116010, Medtr4g011660, Medtr1g076610, Medtr1g009890, Medtr2g038310, Medtr6g014055, Medtr7g065210, Medtr2g059780,
Medtr1g070425, Medtr2g029125, Medtr1568s0020, Medtr2g081220, Medtr1g105150, Medtr2g048855, Medtr2g007880, Medtr7g034585, Medtr1g069470, Medtr6g465460, Medtr3g450200, Medtr1523s0010, Medtr8g096740, Medtr8g046295, Medtr4g121010, Medtr3g083800, Medtr4g117610, Medtr7g033540, Medtr3g026170, Medtr1413s0010, Medtr1g033220, Medtr3g093790, Medtr8g009110, Medtr4g130650, Medtr1g023150,
Medtr3g115270, Medtr4g132185, Medtr5g077640, Medtr3g011790, Medtr0002s0990, Medtr2g090820, Medtr8g068000, Medtr7g034260, Medtr3g010283, Medtr3g464250, Medtr4g123955, Medtr5g040120, Medtr0143s0050, Medtr1g026680, Medtr5g045720, Medtr7g089330, Medtr5g024210, Medtr5g085370, Medtr2g038645, Medtr3g099240, Medtr4g021760, Medtr8g014670, Medtr1g030265, Medtr5g074170, Medtr5g040710,
Medtr3g046487, Medtr8g069000, Medtr2g049140, Medtr5g036050, Medtr8g023390, Medtr5g027050, Medtr8g463710, Medtr6g083190, Medtr1g082830, Medtr6g011510, Medtr5g034100, Medtr2g007350, Medtr1g030340, Medtr3g071040, Medtr1g114330, Medtr0260s0010, Medtr2g090865, Medtr5g096650, Medtr4g060570, Medtr8g040680, Medtr7g013820, Medtr6g069850, Medtr5g095835, Medtr6g037090, Medtr8g101940,
Medtr5g041970, Medtr4g124040, Medtr8g101540, Medtr6g007985, Medtr7g009810, Medtr6g024400, Medtr0644s0020, Medtr5g064080, Medtr5g042620, Medtr5g069820, Medtr4g084870, Medtr4g082140, Medtr3g091950, Medtr1313s0010, Medtr7g077070, Medtr1g015890, Medtr7g090430, Medtr7g014410, Medtr1g055270, Medtr3g110200, Medtr5g088570, Medtr4g032300, Medtr8g038350, Medtr3g077710, Medtr8g006640,
Medtr7g080890, Medtr2g093547, Medtr4g127780, Medtr8g012750, Medtr5g084370, Medtr5g007240, Medtr2g086110, Medtr7g092770, Medtr4g077760, Medtr3g467310, Medtr5g079240, Medtr3g467700, Medtr1g052125, Medtr7g056420, Medtr2g086277, Medtr6g011320, Medtr8g464150, Medtr5g043705, Medtr2g078240, Medtr0288s0040, Medtr1g058280, Medtr2g054660, Medtr7g034580, Medtr7g014540, Medtr7g077910,
Medtr5g076680, Medtr5g066280, Medtr0223s0010, Medtr8g442780, Medtr7g086790, Medtr8g073970, Medtr6g025090, Medtr8g094990, Medtr3g005800, Medtr6g016245, Medtr2g090125, Medtr5g075170, Medtr3g094980, Medtr3g100400, Medtr4g086590, Medtr4g061130, Medtr8g070780, Medtr8g008880, Medtr0037s0250, Medtr4g095000, Medtr6g084150, Medtr1g108620, Medtr1498s0010, Medtr2g060640, Medtr3g099165,
Medtr4g119060, Medtr6g465470, Medtr1g116140, Medtr8g094610, Medtr0236s0030, Medtr4g111870, Medtr5g033850, Medtr1g010280, Medtr7g056003, Medtr0095s0100, Medtr2g072850, Medtr7g016790, Medtr6g027660, Medtr1g105640, Medtr0969s0030, Medtr1529s0010, Medtr4g036485, Medtr1g006650, Medtr8g016140, Medtr4g063760, Medtr7g110960, Medtr0220s0080, Medtr7g108675, Medtr3g083470, Medtr3g479520,
Medtr8g099005, Medtr4g119160, Medtr5g072970, Medtr0116s0080, Medtr3g026893, Medtr7g088850, Medtr6g009590, Medtr2g042130, Medtr5g470710, Medtr5g093890, Medtr5g034030, Medtr5g084630, Medtr7g066070, Medtr4g039657, Medtr6g034145, Medtr8g090335, Medtr6g015890, Medtr5g079315, Medtr5g095335, Medtr1g041080, Medtr8g468810, Medtr1g016830, Medtr4g008480, Medtr3g466980, Medtr4g026790,
Medtr4g019070, Medtr4g010580, Medtr3g113170, Medtr4g038340, Medtr1189s0020, Medtr1g100717, Medtr8g104770, Medtr3g015420, Medtr2g101040, Medtr1g038885, Medtr6g026800, Medtr2g090240, Medtr8g040610, Medtr1g012690, Medtr8g042960, Medtr3g058650, Medtr5g097370, Medtr2g065338, Medtr7g015000, Medtr2g100470, Medtr8g066210, Medtr8g006040, Medtr4g088180, Medtr7g028780, Medtr6g072510,
Medtr1g073530, Medtr6g018600, Medtr1g033100, Medtr7g011920, Medtr2g028240, Medtr3g073070, Medtr7g111520, Medtr4g088620, Medtr4g051615, Medtr3g465870, Medtr0089s0130, Medtr1g033770, Medtr7g014360, Medtr5g006470, Medtr0393s0040, Medtr3g023640, Medtr4g117030, Medtr2g036070, Medtr3g071080, Medtr0976s0010, Medtr1g031720, Medtr3g057050, Medtr6g003970, Medtr5g041580, Medtr5g036265,
Medtr4g091530, Medtr3g025425, Medtr5g006975, Medtr7g099910, Medtr6g053240, Medtr2g022000, Medtr2g070160, Medtr7g107200, Medtr6g014290, Medtr6g079440, Medtr4g115210, Medtr5g044710, Medtr7g108370, Medtr4g049770, Medtr7g084230, Medtr1g090867, Medtr8g106570, Medtr8g042940, Medtr1887s0010, Medtr3g011820, Medtr2g102283, Medtr7g099350, Medtr7g109950, Medtr7g112530, Medtr3g051430,
Medtr1g111870, Medtr3g457840, Medtr4g051748, Medtr3g058480
